A KEGG organism pathway
Organism: Thiohalocapsa sp. PB-PSB1 (Prokaryotes > Bacteria > other Gammaproteobacteria > Thiohalocapsa)
Projected from a reference pathway through KEGG orthologs, so not all of it need apply to this organism.

[Reactions]
Nitrogen => Ammonia. 16 ATP + Nitrogen + 8 Reduced ferredoxin + 8 H+ + 16 H2O <=> 16 Orthophosphate + 16 ADP + 8 Oxidized ferredoxin + 2 Ammonia + Hydrogen (R05185, EC 1.18.6.1). Catalysed by nitrogenase molybdenum-iron protein alpha chain: nifD (N838_09315); nitrogenase iron protein NifH: nifH (N838_09320); nitrogenase molybdenum-iron protein beta chain: nifK (N838_09310).
Hydroxylamine => Nitrite. Hydroxylamine + H2O + 4 Ferricytochrome c <=> Nitrite + 4 Ferrocytochrome c + 5 H+ (R10164, EC 1.7.2.6). Catalysed by hydroxylamine dehydrogenase: N838_23495.
Ammonia => L-Glutamine. ATP + L-Glutamate + Ammonia <=> ADP + Orthophosphate + L-Glutamine (R00253, EC 6.3.1.2). Catalysed by glutamine synthetase: glnA (N838_09555).
L-Glutamate <=> Ammonia. L-Glutamate + NADP+ + H2O <=> 2-Oxoglutarate + Ammonia + NADPH + H+ (R00248, EC 1.4.1.13, 1.4.1.4). Catalysed by glutamate dehydrogenase (NADP+): gdhA (N838_07115); glutamate synthase (NADPH) large chain: gltB (N838_29630); glutamate synthase (NADPH) small chain: N838_29625.
L-Glutamine => L-Glutamate. 2 L-Glutamate + NADP+ <=> L-Glutamine + 2-Oxoglutarate + NADPH + H+ (R00114, EC 1.4.1.13). Catalysed by glutamate synthase (NADPH) large chain: gltB; glutamate synthase (NADPH) small chain: N838_29625.
CO2 => HCO3-. HCO3- + H+ <=> CO2 + H2O (R10092, EC 4.2.1.1). Catalysed by carbonic anhydrase: N838_26270.
Hydroxylamine => Ammonia. Ammonia + NAD+ + H2O <=> Hydroxylamine + NADH + H+ (R00143, EC 1.7.99.1). Catalysed by hydroxylamine reductase: hcp (N838_19090).

Name of this pathway: Nitrogen metabolism - Thiohalocapsa sp. PB-PSB1
KEGG pathway thip00910
Class: Metabolism > Energy metabolism

[Modules complete in this genome]
Nitrogen fixation, nitrogen => ammonia (M00175)
